# Pantothenate and CoA biosynthesis - Azonexus hydrophilus
KEGG pathway ahv00770
Organism: Azonexus hydrophilus (Prokaryotes > Bacteria > Betaproteobacteria > Azonexus)
The steps and any description are KEGG's general ones. This genome's genes are matched to them by orthology.
Class: Metabolism > Metabolism of cofactors and vitamins

Pantothenate biosynthesis, valine/L-aspartate => pantothenate (module M00119, complete in this genome):
Step 1: L-Valine <=> 3-Methyl-2-oxobutanoic acid. L-Valine + 2-Oxoglutarate <=> 3-Methyl-2-oxobutanoic acid + L-Glutamate (R01214, EC 2.6.1.42). Catalysed by branched-chain amino acid aminotransferase: AADV58_06095.
Step 2: 3-Methyl-2-oxobutanoic acid => 2-Dehydropantoate. 5,10-Methylenetetrahydrofolate + 3-Methyl-2-oxobutanoic acid + H2O <=> Tetrahydrofolate + 2-Dehydropantoate (R01226, EC 2.1.2.11). Catalysed by 3-methyl-2-oxobutanoate hydroxymethyltransferase: panB (AADV58_06950).
Step 3: 2-Dehydropantoate <=> (R)-Pantoate. (R)-Pantoate + NADP+ <=> 2-Dehydropantoate + NADPH + H+ (R02472, EC 1.1.1.169). Catalysed by 2-dehydropantoate 2-reductase: AADV58_02430.
Step 4: New starting compound: L-Aspartate => beta-Alanine. L-Aspartate <=> beta-Alanine + CO2 (R00489, EC 4.1.1.11). Catalysed by aspartate 1-decarboxylase: panD (AADV58_06925).
Step 5: (R)-Pantoate + beta-Alanine => Pantothenate. ATP + (R)-Pantoate + beta-Alanine <=> AMP + Diphosphate + Pantothenate (R02473, EC 6.3.2.1). Catalysed by pantoate--beta-alanine ligase: panC (AADV58_06945).

Coenzyme A biosynthesis, pantothenate => CoA (module M00120, complete in this genome):
Step 1: Pantothenate => D-4'-Phosphopantothenate. ATP + Pantothenate <=> ADP + D-4'-Phosphopantothenate (R03018, EC 2.7.1.33). Catalysed by type III pantothenate kinase: AADV58_03345.
Step 2: D-4'-Phosphopantothenate => (R)-4'-Phosphopantothenoyl-L-cysteine. CTP + D-4'-Phosphopantothenate + L-Cysteine <=> CMP + Diphosphate + (R)-4'-Phosphopantothenoyl-L-cysteine (R04231, EC 6.3.2.5). Catalysed by phosphopantothenoylcysteine decarboxylase / phosphopantothenate---cysteine ligase: coaBC (AADV58_14210).
Step 3: (R)-4'-Phosphopantothenoyl-L-cysteine => Pantetheine 4'-phosphate. (R)-4'-Phosphopantothenoyl-L-cysteine <=> Pantetheine 4'-phosphate + CO2 (R03269, EC 4.1.1.36). Catalysed by phosphopantothenoylcysteine decarboxylase / phosphopantothenate---cysteine ligase: coaBC.
Step 4: Pantetheine 4'-phosphate <=> Dephospho-CoA. ATP + Pantetheine 4'-phosphate <=> Diphosphate + Dephospho-CoA (R03035, EC 2.7.7.3). Catalysed by pantetheine-phosphate adenylyltransferase: coaD (AADV58_03905).
Step 5: Dephospho-CoA => CoA. ATP + Dephospho-CoA <=> ADP + CoA (R00130, EC 2.7.1.24). Catalysed by dephospho-CoA kinase: coaE (AADV58_03985).

Further reactions:
- CoA + Apo-[acyl-carrier protein] => Acyl-carrier protein + Adenosine 3',5'-bisphosphate. CoA + Apo-[acyl-carrier protein] <=> Adenosine 3',5'-bisphosphate + Acyl-carrier protein (R01625, EC 2.7.8.7). Catalysed by holo-[acyl-carrier protein] synthase: acpS (AADV58_09730).
- Pyruvate => (S)-2-Acetolactate. (S)-2-Acetolactate + CO2 <=> 2 Pyruvate (R00226, EC 2.2.1.6). Catalysed by acetolactate synthase I/II/III large subunit: ilvB (AADV58_12005), ilvB (AADV58_13880); acetolactate synthase I/III small subunit: ilvN (AADV58_12010), ilvN (AADV58_13875).
- (S)-2-Acetolactate => (R)-2,3-Dihydroxy-3-methylbutanoate. (R)-2,3-Dihydroxy-3-methylbutanoate + NADP+ <=> (S)-2-Acetolactate + NADPH + H+ (R04439, EC 1.1.1.86). Catalysed by ketol-acid reductoisomerase: ilvC (AADV58_13870).
- (R)-2,3-Dihydroxy-3-methylbutanoate => 3-Methyl-2-oxobutanoic acid. (R)-2,3-Dihydroxy-3-methylbutanoate <=> 3-Methyl-2-oxobutanoic acid + H2O (R04441, EC 4.2.1.9). Catalysed by dihydroxy-acid dehydratase: ilvD (AADV58_00030).
- Pantetheine => Pantetheine 4'-phosphate. ATP + Pantetheine <=> ADP + Pantetheine 4'-phosphate (R02971, EC 2.7.1.33). Catalysed by type III pantothenate kinase: AADV58_03345.
- N-((R)-Pantothenoyl)-L-cysteine => (R)-4'-Phosphopantothenoyl-L-cysteine. ATP + N-((R)-Pantothenoyl)-L-cysteine <=> ADP + (R)-4'-Phosphopantothenoyl-L-cysteine (R04391, EC 2.7.1.33). Catalysed by type III pantothenate kinase: AADV58_03345.

Modules complete in this genome:
- Valine/isoleucine biosynthesis, pyruvate => valine / 2-oxobutanoate => isoleucine (M00019)
- Pantothenate biosynthesis, valine/L-aspartate => pantothenate (M00119)
- Coenzyme A biosynthesis, pantothenate => CoA (M00120)
